L-isoleucine biosynthesis in Algoriphagus iocasae

Class: Amino-acid biosynthesis. Proteins placed by automatic annotation (unreviewed entries).

Sub-pathway: L-isoleucine from 2-oxobutanoate
Step 1 of 4: acetolactate synthase (EC 2.2.1.6). Genes: FHS59_002888 (A0A841MIQ0), FHS59_002889 (A0A841MZ65)
  2 pyruvate + H(+) = (2S)-2-acetolactate + CO2 [RHEA:25249]
Step 3 of 4: dihydroxy-acid dehydratase (EC 4.2.1.9). Genes: ilvD (FHS59_002887, A0A841MP06)
  (2R,3R)-2,3-dihydroxy-3-methylpentanoate = (S)-3-methyl-2-oxopentanoate + H2O [RHEA:27694]
  (2R)-2,3-dihydroxy-3-methylbutanoate = 3-methyl-2-oxobutanoate + H2O [RHEA:24809]
Step 4 of 4: branched-chain-amino-acid transaminase (EC 2.6.1.42). Genes: FHS59_001105 (A0A841MDT0)
  L-leucine + 2-oxoglutarate = 4-methyl-2-oxopentanoate + L-glutamate [RHEA:18321]
  L-valine + 2-oxoglutarate = 3-methyl-2-oxobutanoate + L-glutamate [RHEA:24813]
  L-isoleucine + 2-oxoglutarate = (S)-3-methyl-2-oxopentanoate + L-glutamate [RHEA:24801]

Not placed at a step:
Other members. Genes: FHS59_002890 (A0A841MGG6)
